A KEGG organism pathway
Organism: Bergeyella porcorum (Prokaryotes > Bacteria > Bacteroidota > Bergeyella)
Projected from a reference pathway through KEGG orthologs, so not all of it need apply to this organism.

Reactions:
- L-Aspartate => 4-Phospho-L-aspartate. ATP + L-Aspartate <=> ADP + 4-Phospho-L-aspartate (R00480, EC 2.7.2.4). Catalysed by aspartate kinase: lysC (BPO_0717); bifunctional aspartokinase / homoserine dehydrogenase 1: thrA (BPO_1957).
- Pyruvate + L-Aspartate 4-semialdehyde => (2S,4S)-4-Hydroxy-2,3,4,5-tetrahydrodipicolinate. L-Aspartate 4-semialdehyde + Pyruvate <=> (2S,4S)-4-Hydroxy-2,3,4,5-tetrahydrodipicolinate + H2O (R10147, EC 4.3.3.7). Catalysed by 4-hydroxy-tetrahydrodipicolinate synthase: dapA (BPO_0895).
- (2S,4S)-4-Hydroxy-2,3,4,5-tetrahydrodipicolinate => 2,3,4,5-Tetrahydrodipicolinate. 2,3,4,5-Tetrahydrodipicolinate + NAD+ + H2O <=> (2S,4S)-4-Hydroxy-2,3,4,5-tetrahydrodipicolinate + NADH + H+ (R04198, EC 1.17.1.8). Catalysed by 4-hydroxy-tetrahydrodipicolinate reductase: dapB (BPO_0327).
- (2S,4S)-4-Hydroxy-2,3,4,5-tetrahydrodipicolinate => 2,3,4,5-Tetrahydrodipicolinate. 2,3,4,5-Tetrahydrodipicolinate + NADP+ + H2O <=> (2S,4S)-4-Hydroxy-2,3,4,5-tetrahydrodipicolinate + NADPH + H+ (R04199, EC 1.17.1.8). Catalysed by 4-hydroxy-tetrahydrodipicolinate reductase: dapB.

Other genes on the map:
- asd (BPO_1755): aspartate-semialdehyde dehydrogenase [K00133; EC 1.2.1.11]

Name of this pathway: Monobactam biosynthesis - Bergeyella porcorum
KEGG pathway bpor00261
Class: Metabolism > Biosynthesis of other secondary metabolites

Monobactams are beta-lactam antibiotics containing a monocyclic beta-lactam nucleus, which is structurally different from penicillin and cephalosporin core structures with another fused ring. This diagram shows biosynthesis of nocardicin A, a naturally occurring monobactam, via the pentapeptide formed by condensation of L-4-hydroxyphenylglycine (L-pHPG), L-arginine and L-serine. Other naturally occurring monobactams are also shown but the biosynthetic pathway is not yet fully characterized. Sulfazecin and other 3-aminomonobactamic acid derivatives are derived from serine or threonine, and tabtoxinine-beta-lactam is a phytotoxin. Aztreonam, a synthetic monobactam originally isolated as SQ 26,180 from Chromobacterium violaceum, is the first clinically used monobactam.
